Oxidative phosphorylation - Beta vulgaris (sugar beet)
KEGG pathway bvg00190
Organism: Beta vulgaris (sugar beet) (Eukaryotes > Plants > Eudicots > Goosefoot family)
Genes are placed on KEGG's reference pathway by orthology. The organism may not use every step.
Class: Metabolism > Energy metabolism

## Reactions
- Succinate + Quinone => Fumarate + Hydroquinone. Quinone + Succinate <=> Hydroquinone + Fumarate (R02164, EC 1.3.5.1). Catalysed by succinate dehydrogenase (ubiquinone) flavoprotein subunit: 104895015; succinate dehydrogenase (ubiquinone) iron-sulfur subunit: 104902827, 104895692; succinate dehydrogenase (ubiquinone) cytochrome b560 subunit: LOC104902643 (104902643).
- Ubiquinone + NADH + H+ => Ubiquinol + NAD+. Ubiquinone + NADH + H+ + 4 H+ <=> Ubiquinol + NAD+ + 4 H+ (R11945, EC 7.1.1.2). Catalysed by NADH-ubiquinone oxidoreductase chain 1: nad1 (809450); NADH-ubiquinone oxidoreductase chain 2: nad2 (809520), orf300 (809516); NADH-ubiquinone oxidoreductase chain 3: nad3 (809522); NADH-ubiquinone oxidoreductase chain 4: nad4 (809503), orf288 (809588); NADH-ubiquinone oxidoreductase chain 4L: nad4L (809472); NADH-ubiquinone oxidoreductase chain 5: nad5 (809558), orf399 (809480); NADH-ubiquinone oxidoreductase chain 6: nad6 (809476); NADH dehydrogenase (ubiquinone) Fe-S protein 1: 104906271; NADH dehydrogenase (ubiquinone) Fe-S protein 2: nad7 (809509); NADH dehydrogenase (ubiquinone) Fe-S protein 3: nad9 (809510); NADH dehydrogenase (ubiquinone) Fe-S protein 7: 104886502; NADH dehydrogenase (ubiquinone) Fe-S protein 8: 104904357; NADH dehydrogenase (ubiquinone) flavoprotein 1: 104897610; NADH dehydrogenase (ubiquinone) flavoprotein 2: 104894589.
- Ubiquinone + Succinate <=> Ubiquinol + Fumarate (R13223, EC 1.3.5.1). Catalysed by succinate dehydrogenase (ubiquinone) flavoprotein subunit: 104895015; succinate dehydrogenase (ubiquinone) iron-sulfur subunit: 104902827, 104895692.

## Other genes on the map
- 104901946: NADH dehydrogenase [ubiquinone] iron-sulfur protein 4 [K03937]
- 104888771: NADH dehydrogenase [ubiquinone] iron-sulfur protein 5-B [K03938]
- 104888012: NADH dehydrogenase [ubiquinone] iron-sulfur protein 6 [K03939]
- 104885872: NADH dehydrogenase [ubiquinone] iron-sulfur protein 6 [K03939]
- 104898114: NADH dehydrogenase [ubiquinone] 1 alpha subcomplex subunit 1 [K03945]
- LOC104905424 (104905424): NADH dehydrogenase [ubiquinone] 1 alpha subcomplex subunit 2 [K03946]
- 104906255: probable NADH dehydrogenase [ubiquinone] 1 alpha subcomplex subunit 5 [K03949]
- 104887564: NADH dehydrogenase [ubiquinone] 1 alpha subcomplex subunit 6 [K03950]
- LOC104903718 (104903718): NADH dehydrogenase [ubiquinone] 1 alpha subcomplex subunit 8-B [K03952]
- 104899386: NADH dehydrogenase [ubiquinone] 1 alpha subcomplex subunit 9 [K03953]
- LOC104905220 (104905220): acyl carrier protein 1 [K03955]
- LOC104890196 (104890196): acyl carrier protein 2 [K03955]
- LOC104900800 (104900800): acyl carrier protein 3 [K03955]
- 104888020: probable NADH dehydrogenase [ubiquinone] 1 alpha subcomplex subunit 12 [K11352]
- LOC104884570 (104884570): NADH dehydrogenase [ubiquinone] 1 alpha subcomplex subunit 13-B [K11353]
- 104895285: NADH dehydrogenase [ubiquinone] 1 beta subcomplex subunit 7 [K03963]
- 104904252: NADH dehydrogenase [ubiquinone] 1 beta subcomplex subunit 9 [K03965]
- LOC104893564 (104893564): NADH dehydrogenase [ubiquinone] 1 beta subcomplex subunit 10-B [K03966]
- 104899937: internal alternative NAD(P)H-ubiquinone oxidoreductase A1 [K03885; EC 1.6.5.9]
- 104903181: external alternative NAD(P)H-ubiquinone oxidoreductase B1 [K03885; EC 1.6.5.9]
- 104909097: internal alternative NAD(P)H-ubiquinone oxidoreductase A1 [K03885; EC 1.6.5.9]
- 104900544: external alternative NAD(P)H-ubiquinone oxidoreductase B2 [K03885; EC 1.6.5.9]
- 104897661: cytochrome b-c1 complex subunit Rieske-4 [K00411; EC 7.1.1.8]
- cob (809471): apocytochrome B [K00412]
- 104894222: cytochrome c1-2 [K00413]
- LOC104895711 (104895711): cytochrome b-c1 complex subunit 6 [K00416]
- 104887693: cytochrome b-c1 complex subunit 7-2 [K00417]
- LOC104898366 (104898366): cytochrome b-c1 complex subunit 9 [K00419]
- 104907416: protoheme IX farnesyltransferase [K02257; EC 2.5.1.141]
- cox3 (809515): cytochrome c oxidase subunit 3 [K02262]
- cox1 (809579): cytochrome c oxidase subunit 1 [K02256; EC 7.1.1.9]
- cox2 (809487): cytochrome c oxidase subunit 2 [K02261]
- orf317 (809574): orf317 [K02261]
- 104904603: cytochrome c oxidase subunit 5b-2 [K02265]
- 104895847: cytochrome c oxidase subunit 6a [K02266]
- 104901776: cytochrome c oxidase subunit 6b-2 [K02267]
- 104891896: cytochrome c oxidase subunit 6b-1 [K02267]
- 104896259: cytochrome c oxidase assembly protein COX11 [K02258]
- 104887583: cytochrome c oxidase assembly protein COX15 [K02259; EC 1.17.99.9]
- 104904819: cytochrome c [K08738]
- 104891690: ATP synthase gamma chain [K02115]
- 104900994: ATP synthase gamma chain [K02115]
- 104897513: ATP synthase delta chain [K02113]
- 104906598: hypothetical protein [K02113]
- atp8 (809568): ATPase subunit 8 [K02109]
- 109133834: ATP synthase subunit b' [K02109]
- atp1 (809533): ATPase subunit 1 [K02132]
- LOC104896631 (104896631): ATP synthase subunit beta [K02133; EC 7.1.2.2]
- LOC104907887 (104907887): ATP synthase subunit gamma [K02136]
- LOC104905230 (104905230): ATP synthase subunit delta' [K02134]
- LOC104892886 (104892886): ATP synthase subunit delta' [K02134]
- LOC104892890 (104892890): ATP synthase subunit epsilon [K02135]
- 104888553: ATP synthase subunit O [K02137]
- atp6 (809475): ATPase subunit 6 [K02126]
- atp9 (809454): ATPase subunit 9 [K02128]
- LOC104883239 (104883239): ATP synthase subunit d [K02138]
- LOC104906582 (104906582): hypothetical protein [K02140]
- BV-70/5 (104906090): V-type proton ATPase catalytic subunit A [K02145; EC 7.1.2.2]
- LOC104893069 (104893069): V-type proton ATPase subunit B 2 [K02147]
- 104906478: V-type proton ATPase subunit C [K02148]
- 104899599: V-type proton ATPase subunit D [K02149]
- LOC104892206 (104892206): V-type proton ATPase subunit E [K02150]
- LOC104898123 (104898123): V-type proton ATPase subunit E2 [K02150]
- 104894585: V-type proton ATPase subunit F [K02151]
- 104907078: V-type proton ATPase subunit G 1 [K02152]
- 104896400: V-type proton ATPase subunit G 1 [K02152]
- LOC104890174 (104890174): V-type proton ATPase subunit H [K02144]
- LOC104888955 (104888955): V-type proton ATPase subunit a3 [K02154]
- LOC104904902 (104904902): V-type proton ATPase subunit a1 [K02154]
- LOC104904298 (104904298): V-type proton ATPase subunit a3 [K02154]
- BV-16/1 (104887744): V-type proton ATPase 16 kDa proteolipid subunit [K02155]
- 104884742: V-type proton ATPase 16 kDa proteolipid subunit [K02155]
- LOC104887714 (104887714): V-type proton ATPase subunit c''2 [K03661]
- LOC104893707 (104893707): V-type proton ATPase subunit c''2-like [K03661]
- 104906287: V-type proton ATPase subunit d2 [K02146]
- LOC104903028 (104903028): V-type proton ATPase subunit e2 [K02153]
- LOC104891768 (104891768): V-type proton ATPase subunit e2 [K02153]
- 104905265: ATPase 7 [K01535; EC 7.1.2.1]
- 104886535: plasma membrane ATPase 4 [K01535; EC 7.1.2.1]
- 104894120: plasma membrane ATPase 1 [K01535; EC 7.1.2.1]
- 104899661: ATPase 10 [K01535; EC 7.1.2.1]
- 104904901: plasma membrane ATPase [K01535; EC 7.1.2.1]
- 104902389: plasma membrane ATPase 4 [K01535; EC 7.1.2.1]
- 104901808: ATPase 8 [K01535; EC 7.1.2.1]
- 104892651: soluble inorganic pyrophosphatase 1 [K01507; EC 3.6.1.1]
- 104900786: soluble inorganic pyrophosphatase 3 [K01507; EC 3.6.1.1]
- 104896085: soluble inorganic pyrophosphatase 6 [K01507; EC 3.6.1.1]
- 104895052: soluble inorganic pyrophosphatase [K01507; EC 3.6.1.1]
- 104898772: soluble inorganic pyrophosphatase 1 [K01507; EC 3.6.1.1]

## Modules complete in this genome
- NADH:ubiquinone oxidoreductase, mitochondria (M00142)
- NADH dehydrogenase (ubiquinone) Fe-S protein/flavoprotein complex, mitochondria (M00143)
- Cytochrome bc1 complex respiratory unit (M00151)
